# Lipid metabolism > lipid degradation > fatty acid degradation > auxiliary degradation activities

Organism: Chenopodium quinoa
Source: MapMan bin assignment (PLAZA 5.0)

Lipid metabolism > lipid degradation > fatty acid degradation > auxiliary degradation activities > dodecenoyl-CoA isomerase (5):
- LOC110698070 (enoyl-CoA delta isomerase 2, peroxisomal-like)
- LOC110735290 (enoyl-CoA delta isomerase 1, peroxisomal-like)
- LOC110713851 (enoyl-CoA delta isomerase 2, peroxisomal-like)
- LOC110699002 (enoyl-CoA delta isomerase 1, peroxisomal-like)
- LOC110713691 (enoyl-CoA delta isomerase 2, peroxisomal-like)

Lipid metabolism > lipid degradation > fatty acid degradation > auxiliary degradation activities > dienoyl-CoA isomerase (2):
- AUR62028876
- LOC110711556 (delta(3,5)-Delta(2,4)-dienoyl-CoA isomerase, peroxisomal-like)

Lipid metabolism > lipid degradation > fatty acid degradation > auxiliary degradation activities > dienoyl-CoA reductase (1):
LOC110707556

Lipid metabolism > lipid degradation > fatty acid degradation > auxiliary degradation activities > acyl-CoA thioesterase (11):
- AUR62002850
- AUR62034133
- AUR62034134
- AUR62044675
- AUR62023875
- AUR62022280
- AUR62044554
- AUR62034132
- AUR62022283
- AUR62044553
- LOC110715624 (acyl-acyl carrier protein thioesterase ATL3, chloroplastic-like)

Identifier: 5.7.3.5
Parent bin: Lipid metabolism > lipid degradation > fatty acid degradation
Child terms with annotated genes: Lipid metabolism > lipid degradation > fatty acid degradation > auxiliary degradation activities > dodecenoyl-CoA isomerase (5); Lipid metabolism > lipid degradation > fatty acid degradation > auxiliary degradation activities > dienoyl-CoA isomerase (2); Lipid metabolism > lipid degradation > fatty acid degradation > auxiliary degradation activities > dienoyl-CoA reductase (1); Lipid metabolism > lipid degradation > fatty acid degradation > auxiliary degradation activities > acyl-CoA thioesterase (11)
